Menaquinone biosynthesis in Monopterus albus

Class: Quinol/quinone metabolism. Proteins placed by automatic annotation (unreviewed entries).

Member: 4-hydroxybenzoate polyprenyltransferase (EC 2.5.1.39). Genes: ENSMALG00000008231.1 (A0A3Q3J4I8)
  menadiol + (2E,6E,10E)-geranylgeranyl diphosphate = menaquinol-4 + diphosphate [RHEA:74083]
  all-trans-decaprenyl diphosphate + 4-hydroxybenzoate = 4-hydroxy-3-(all-trans-decaprenyl)benzoate + diphosphate [RHEA:44564]
